Organism: Apilactobacillus ozensis DSM 23829 = JCM 17196. Proteins placed by automatic annotation (unreviewed entries).

Sub-pathway: UDP-N-acetyl-alpha-D-glucosamine from N-acetyl-alpha-D-glucosamine 1-phosphate
Step 1 of 1: UDP-N-acetylglucosamine diphosphorylase (EC 2.7.7.23); glucosamine-1-phosphate N-acetyltransferase (EC 2.3.1.157). Genes: glmU (FD06_GL001224, A0A0R2AQ99)
  N-acetyl-alpha-D-glucosamine 1-phosphate + UTP + H(+) = UDP-N-acetyl-alpha-D-glucosamine + diphosphate [RHEA:13509]
  alpha-D-glucosamine 1-phosphate + acetyl-CoA = N-acetyl-alpha-D-glucosamine 1-phosphate + CoA + H(+) [RHEA:13725]

Pathway: UDP-N-acetyl-alpha-D-glucosamine biosynthesis (nucleotide-sugar biosynthesis) in Apilactobacillus ozensis DSM 23829 = JCM 17196.
